EMBL GEMs Sediminimonas qiaohouensis DSM 21189: Nitrogen metabolism
Organism: Sediminimonas qiaohouensis DSM 21189
5 reactions and 7 genes.
The model file names no subsystems; reactions are grouped by the subsystem or pathway that their identifiers have in BiGG, VMH, KEGG or MetaCyc, so a group may be only a fragment of its pathway.

reaction | equation | compartment | EC | gene rule | PMID
ALLTN: Allantoinase | Allantoin + H2O → Allantoate + H+ | cytosol | 3.5.2.5 | WP_026756928.1 | -
GLMS_syn: L-glutamate ferredoxin oxidoreductase | 2-Oxoglutarate + L-Glutamine + 2 H+ + 2 Reduced ferredoxin → 2 L-Glutamate + 2 Oxidized ferredoxin | cytosol | 1.4.7.1 | WP_026756895.1 | -
GLYCL_2: GLYCL 2 | CO2 + 5,10-Methylenetetrahydrofolate + NADH + Ammonium → Glycine + NAD+ + 5,6,7,8-Tetrahydrofolate | cytosol | 2.1.2.10 | WP_026757906.1 or WP_026758575.1 or WP_026758773.1 | -
H2CO3D: Carboxylic acid dissociation | CO2 + H2O ⇌ Carbonic acid | cytosol | - | WP_026758931.1 | -
UGLYCH: Ureidoglycolate hydrolase | 2 H+ + H2O + (-)-Ureidoglycolate → CO2 + Glyoxylate + 2 Ammonium | cytosol | 3.5.3.19 | WP_026756930.1 | -

Genes: WP_026756928.1, WP_026756895.1, WP_026757906.1, WP_026758575.1, WP_026758773.1, WP_026758931.1, WP_026756930.1